Organism: Alkaliphilus oremlandii OhILAs. Proteins placed by automatic annotation (unreviewed entries).

Sub-pathway: malonyl-CoA from acetyl-CoA
Step 1 of 1: biotin carboxylase (EC 6.3.4.14). Genes: Clos_0395 (A8MLP0)
  N(6)-biotinyl-L-lysyl-[protein] + hydrogencarbonate + ATP = N(6)-carboxybiotinyl-L-lysyl-[protein] + ADP + phosphate + H(+) [RHEA:13501]

Pathway: malonyl-CoA biosynthesis (lipid metabolism) in Alkaliphilus oremlandii OhILAs.
